One subsystem of EMBL GEMs Mycobacterium vaccae 95051, a genome-scale metabolic model of Mycobacterium vaccae 95051: 14 reactions and 20 genes.
The model file names no subsystems; reactions are grouped by the subsystem or pathway that their identifiers have in BiGG, VMH, KEGG or MetaCyc, so a group may be only a fragment of its pathway.

- CoA + S Succinyldihydrolipoamide → Succinyl-CoA + Dihydrolipoamide in the cytosol. Oxoglutarate dehydrogenase (dihydrolipoamide S-succinyltransferase) (EC 2.3.1.61), encoded by WP_003933097.1.
- ATP + CoA + Succinate ⇌ ADP + Phosphate + Succinyl-CoA in the cytosol. Succinyl-CoA synthetase (ADP-forming) (EC 6.2.1.5), encoded by WP_003930051.1 and WP_003930052.1.
- 2-Demethylmenaquinol 8 + Fumarate → 2-Demethylmenaquinone 8 + Succinate in the cytosol. Fumarate reductase (EC 1.3.99.1), encoded by (WP_003929448.1 and WP_003929449.1 and WP_051015230.1 and WP_081528989.1) or (WP_003929449.1 and WP_003933899.1 and WP_051015230.1 and WP_081528989.1) or (WP_003929449.1 and WP_040543257.1 and WP_051015230.1 and WP_081528989.1).
- Fumarate + H2O ⇌ L-Malate in the cytosol. Fumarase (EC 4.2.1.2), encoded by WP_003930072.1.
- L-Malate + NAD+ ⇌ H+ + NADH + Oxaloacetate in the cytosol. Malate dehydrogenase (EC 1.1.1.37), encoded by WP_003932323.1 or WP_003933002.1.
- Acetyl-CoA + H2O + Oxaloacetate → Citrate + CoA + H+ in the cytosol. Citrate synthase (EC 2.3.3.3), encoded by WP_003930168.1 or WP_003930171.1.
- Citrate ⇌ Isocitrate in the cytosol. Aconitase (EC 4.2.1.3), encoded by WP_064635234.1.
- Isocitrate + NADP+ ⇌ 2-Oxoglutarate + CO2 + NADPH in the cytosol. Isocitrate dehydrogenase (NADP) (EC 1.1.1.42), encoded by WP_003932195.1.
- 2-Oxoglutarate + H+ → CO2 + Succinic semialdehyde in the cytosol. 2 oxoglutarate decarboxylase (EC 4.1.1.71), encoded by WP_040541550.1.
- Citrate → Acetate + Oxaloacetate in the cytosol. Citrate lyase (EC 4.1.3.6), encoded by WP_040539709.1.
- L-Malate + Ubiquinone-8 → Oxaloacetate + Ubiquinol-8 in the cytosol. Malate dehydrogenase (ubiquinone 8 as acceptor), encoded by WP_003933190.1.
- L-Malate + Menaquinone 8 → Menaquinol 8 + Oxaloacetate in the cytosol. Malate dehydrogenase (menaquinone 8 as acceptor), encoded by WP_003933190.1.
- Fumarate + Menaquinol 8 → Menaquinone 8 + Succinate in the cytosol. Fumarate reductase, encoded by (WP_003929448.1 and WP_003929449.1 and WP_051015230.1 and WP_081528989.1) or (WP_003929449.1 and WP_003933899.1 and WP_051015230.1 and WP_081528989.1) or (WP_003929449.1 and WP_040543257.1 and WP_051015230.1 and WP_081528989.1).
- FADH2 + Fumarate → FAD + Succinate in the cytosol. Succinate dehydrogenase (EC 1.3.5.1), encoded by WP_003929298.1 or (WP_003929448.1 and WP_003929449.1 and WP_051015230.1 and WP_081528989.1) or (WP_003929449.1 and WP_003933899.1 and WP_051015230.1 and WP_081528989.1) or (WP_003929449.1 and WP_040543257.1 and WP_051015230.1 and WP_081528989.1).

Genes: WP_064635234.1, WP_003933097.1, WP_040539709.1, WP_003930168.1, WP_003930171.1, WP_003929448.1, WP_003929449.1, WP_051015230.1, WP_081528989.1, WP_003933899.1, WP_040543257.1, WP_003930072.1, WP_003932195.1, WP_003932323.1, WP_003933002.1, WP_003933190.1, WP_040541550.1, WP_003929298.1, WP_003930051.1, WP_003930052.1

Subsystem: Citric Acid Cycle